A KEGG organism pathway
Organism: Vagococcus luciliae (Prokaryotes > Bacteria > Bacilli > Vagococcus)
Genes are placed on KEGG's reference pathway by orthology. The organism may not use every step.

Reaction sequence 1
1) L-Serine => O-Acetyl-L-serine. L-Serine + Acetyl-CoA <=> O-Acetyl-L-serine + CoA (R00586, EC 2.3.1.30). Catalysed by serine O-acetyltransferase: G314FT_02680.
2) O-Acetyl-L-serine + Hydrogen sulfide => L-Cysteine. O-Acetyl-L-serine + Hydrogen sulfide <=> L-Cysteine + Acetate (R00897, EC 2.5.1.47). Catalysed by cysteine synthase: cysK (G314FT_02670).

Further reactions
* 3'-Phosphoadenylyl sulfate => Adenylyl sulfate. 3'-Phosphoadenylyl sulfate + H2O <=> Adenylyl sulfate + Orthophosphate (R00508, EC 3.1.3.7). Catalysed by bifunctional oligoribonuclease and PAP phosphatase NrnA: nrnA (G314FT_09330).

Other genes on the map
* tauA (G314FT_10330): Taurine-binding periplasmic protein [K15551]
* ssuC_2 (G314FT_10320): Putative aliphatic sulfonates transport permease protein SsuC [K15552]
* tauB_2 (G314FT_10340): Taurine import ATP-binding protein TauB [K10831; EC 7.6.2.7]

This pathway is Sulfur metabolism - Vagococcus luciliae.
KEGG pathway vlc00920
Class: Metabolism > Energy metabolism

Sulfur is an essential element for life and the metabolism of organic sulfur compounds plays an important role in the global sulfur cycle. Sulfur occurs in various oxidation states ranging from +6 in sulfate to -2 in sulfide (H2S). Sulfate reduction can occur in both an energy consuming assimilatory pathway and an energy producing dissimilatory pathway. The assimilatory pathway, which is found in a wide range of organisms, produces reduced sulfur compounds for the biosynthesis of S-containing amino acids and does not lead to direct excretion of sulfide. In the dissimilatory pathway, which is restricted to obligatory anaerobic bacterial and archaeal lineages, sulfate (or sulfur) is the terminal electron acceptor of the respiratory chain producing large quantities of inorganic sulfide. Both pathways start from the activation of sulfate by reaction with ATP to form adenylyl sulfate (APS). In the assimilatory pathway APS is converted to 3'-phosphoadenylyl sulfate (PAPS) and then reduced to sulfite, and sulfite is further reduced to sulfide by the assimilatory sulfite reductase. In the dissimilatory pathway APS is directly reduced to sulfite, and sulfite is further reduced to sulfide by the dissimilatory sulfite reductase. The capacity for oxidation of sulfur is quite widespread among bacteria and archaea, comprising phototrophs and chemolithoautotrophs. The SOX (sulfur-oxidation) system is a well-known sulfur oxidation pathway and is found in both photosynthetic and non-photosynthetic sulfur-oxidizing bacteria. Green sulfur bacteria and purple sulfur bacteria carry out anoxygenic photosynthesis with reduced sulfur compounds such as sulfide and elemental sulfur, as well as thiosulfate (in some species with the SOX system), as the electron donor for photoautotrophic growth. In some chemolithoautotrophic sulfur oxidizers (such as Thiobacillus denitrificans), it has been suggested that dissimilatory sulfur reduction enzymes operate in the reverse direction, forming a sulfur oxidation pathway from sulfite to APS and then to sulfate.

Modules complete in this genome
* Cysteine biosynthesis, serine => cysteine (M00021)
